Organism: Halovulum dunhuangense. Proteins placed by automatic annotation (unreviewed entries).

Sub-pathway: heme A from heme O
Step 1 of 1: heme a synthase (EC 1.17.99.9). Genes: ctaA (HMH01_09125, A0A849L2P8)
  Fe(II)-heme o + 2 A + H2O = Fe(II)-heme a + 2 AH2 [RHEA:63388]

Pathway: heme A biosynthesis (porphyrin-containing compound metabolism) in Halovulum dunhuangense.
